1-deoxy-D-xylulose 5-phosphate biosynthesis in Granulosicoccus antarcticus IMCC3135

Class: Metabolic intermediate biosynthesis. Proteins placed by automatic annotation (unreviewed entries).

Sub-pathway: 1-deoxy-D-xylulose 5-phosphate from D-glyceraldehyde 3-phosphate and pyruvate
Step 1 of 1: 1-deoxy-D-xylulose-5-phosphate synthase (EC 2.2.1.7). Genes: dxs (IMCC3135_30100, A0A2Z2NXK8)
  D-glyceraldehyde 3-phosphate + pyruvate + H(+) = 1-deoxy-D-xylulose 5-phosphate + CO2 [RHEA:12605]
